# Photosynthesis > photorespiration > aminotransferase activities > serine-glyoxylate transaminase

Organism: Physcomitrium patens
Source: MapMan bin assignment (PLAZA 5.0)

Genes assigned to this bin (4):
- LOC112274328 (serine--glyoxylate aminotransferase)
- LOC112290862 (serine--glyoxylate aminotransferase)
- LOC112295317 (serine--glyoxylate aminotransferase)
- Pp3c10_5790

Identifier: 1.3.3.2
Parent bin: Photosynthesis > photorespiration > aminotransferase activities
